Organism: Danio rerio

Inferred computationally, by protein orthology, from the curated human pathway; names of forms and residue numbers follow that pathway's proteins.

Steps in order:

Step 1: TASP1 cleaves KMT2A
Inputs: KMT2A
Outputs: KMT2A dimer
Location: cytosol
Catalysed by: TASP1, threonine-type endopeptidase activity (EC 3.4.25)
Where:
  KMT2A dimer = complex of KMT2A(2719-3969) (kmt2a), KMT2A(1-2718) (kmt2a)
PMID: 16951254, 12393701, 14636557, 12482972
Leads to: step 2

Step 2: Cleaved KMT2A dimers translocate to the nucleus
Inputs: KMT2A dimer [cytosol]
Outputs: KMT2A dimer [nucleoplasm]
PMID: 14636557, 12482972

Members (2): kmt2a, tasp1

Name of the pathway: Formation of WDR5-containing histone-modifying complexes
Reactome R-DRE-9772755

Parent pathway: Epigenetic regulation by WDR5-containing histone modifying complexes

PMID: 35115608, 18840606, 34440566, 19703992, 25998713, 19923920, 32546566, 22158900, 32346159, 31768667, 23508102, 35328068, 19556245, 28160335, 31197650, 33150406, 31924266, 17500065, 23470558, 29385767